KBase model GCF_000953435.1: Lysine biosynthesis
Organism: Johnevansia muelleri (SeqCode)
8 reactions and 4 genes.
The model file names no subsystems; reactions are grouped by the subsystem or pathway that their identifiers have in BiGG, VMH, KEGG or MetaCyc, so a group may be only a fragment of its pathway.

reaction | equation | compartment | EC | gene rule | PMID
rxn03012_c0: rxn03012 | L-2-Amino-6-oxopimelate → H2O + H+ + tetrahydrodipicolinate | cytosol | 3.5.99.- | - | -
rxn03031_c0: Succinyl-CoA:2,3,4,5-tetrahydropyridine-2,6-dicarboxylate N-succinyltransferase | CoA + N-Succinyl-L-2-amino-6-oxopimelate → H2O + Succinyl-CoA + tetrahydrodipicolinate | cytosol | 2.3.1.117 | CEM_RS00230 | -
rxn01973_c0: N-Succinyl-LL-2,6-diaminoheptanedioate amidohydrolase | H2O + N-Succinyl-L-2,6-diaminopimelate ⇌ Succinate + LL-2,6-Diaminopimelate | cytosol | 3.5.1.18 | CEM_RS00225 | -
rxn01974_c0: LL-2,6-Diaminoheptanedioate 2-epimerase | LL-2,6-Diaminopimelate ⇌ meso-2,6-Diaminopimelate | cytosol | 5.1.1.7 | CEM_RS01325 | -
rxn00313_c0: meso-2,6-diaminoheptanedioate carboxy-lyase (L-lysine-forming) | H+ + meso-2,6-Diaminopimelate → CO2 + L-Lysine | cytosol | 4.1.1.20 | CEM_RS01330 | -
rxn02011_c0: UDP-N-acetylmuramoyl-L-alanyl-D-glutamate:(L)-meso-2,6-diaminoheptanedioate gamma-ligase (ADP-forming) | ATP + meso-2,6-Diaminopimelate + UDP-N-acetylmuramoyl-L-alanyl-D-glutamate → ADP + Phosphate + H+ + UDP-N-acetylmuramoyl-L-alanyl-D-gamma-glutamyl-meso-2-6-diaminopimelate | cytosol | 6.3.2.13 | - | -
rxn03164_c0: UDP-N-acetylmuramoyl-L-alanyl-D-glutamyl-meso-2,6-diaminoheptanedioate:D-alanyl-D-alanine ligase(ADP-forming) | ATP + Ala-Ala + UDP-N-acetylmuramoyl-L-alanyl-D-gamma-glutamyl-meso-2-6-diaminopimelate → ADP + Phosphate + H+ + UDP-N-acetylmuramoyl-L-alanyl-D-glutamyl-6-carboxy-L-lysyl-D-alanyl- D-alanine | cytosol | 6.3.2.10, 6.3.2.15 | - | -
rxn02929_c0: 2,3,4,5-Tetrahydrodipicolinate:NADP+ oxidoreductase | NADPH + H+ + Dihydrodipicolinate → NADP + tetrahydrodipicolinate | cytosol | 1.3.1.26 | - | -

Genes: CEM_RS01325, CEM_RS01330, CEM_RS00230, CEM_RS00225